S-adenosyl-L-methionine biosynthesis in Marinomonas balearica

Class: Amino-acid biosynthesis. Proteins placed by automatic annotation (unreviewed entries).

Sub-pathway: S-adenosyl-L-methionine from L-methionine
Step 1 of 1: methionine adenosyltransferase (EC 2.5.1.6). Genes: metK (DFP79_2416, A0A4R6M8B7)
  L-methionine + ATP + H2O = S-adenosyl-L-methionine + phosphate + diphosphate [RHEA:21080]
